# Nitrogen metabolism - Streptomyces calvus
KEGG pathway sast00910
Organism: Streptomyces calvus (Prokaryotes > Bacteria > Actinomycetota > Streptomyces)
Projected from a reference pathway through KEGG orthologs, so not all of it need apply to this organism.
Class: Metabolism > Energy metabolism

The biological process of the nitrogen cycle is a complex interplay among different microorganisms catalyzing different reactions, where nitrogen is found in various oxidation states ranging from +5 in nitrate to -3 in ammonia. The core nitrogen cycle involves four reduction pathways and two oxidation pathways. Nitrogen fixation is the process of reducing atmospheric molecular nitrogen to ammonia, a biologically useful reduced form incorporated into amino acids and other vital compounds. The ability of fixing atmospheric nitrogen by the nitrogenase enzyme complex is present in restricted prokaryotes (diazotrophs). The other reduction pathways are assimilatory nitrate reduction and dissimilatory nitrate reduction both for conversion to ammonia, and denitrification. Denitrification is a respiration in which nitrate or nitrite is reduced as a terminal electron acceptor under low oxygen or anoxic conditions, producing gaseous nitrogen compounds (N2, NO and N2O) to the atmosphere. The two oxidation pathways are nitrification and anaerobic ammonium oxidation (anammox). Nitrification is the oxidation of ammonia (NH3) with oxygen into nitrite followed by the oxidation of nitrite into nitrate. The first step is performed by ammonia-oxidizing microorganisms (e.g., Nitrosomonas and Nitrosococcus) and the second step by nitrite-oxidizing microorganisms (e.g., Nitrobacter). Anammox is a biochemical process of oxidizing ammonium (NH4+) into dinitrogen gas (N2) using nitrite as an electron acceptor. It occurs in the anammoxosome, a membrane bound compartment inside the cytoplasm, of anammox bacteria (e.g., Planctomycetes).

Assimilatory nitrate reduction, nitrate => ammonia (module M00531, partly present)
1) Nitrate <=> Nitrite. Nitrite + Acceptor + H2O <=> Nitrate + Reduced acceptor (R00798, EC 1.7.99.-). Catalysed by assimilatory nitrate reductase electron transfer subunit: CD934_22815; assimilatory nitrate reductase catalytic subunit: CD934_22865.
2) Nitrite => Ammonia. Ammonia + 3 NAD+ + 2 H2O <=> Nitrite + 3 NADH + 3 H+ (R00787, EC 1.7.1.15). Catalysed by nitrite reductase (NADH) large subunit: CD934_22810; nitrite reductase (NADH) small subunit: nirD (CD934_22805).

Further reactions
Ammonia => L-Glutamine. ATP + L-Glutamate + Ammonia <=> ADP + Orthophosphate + L-Glutamine (R00253, EC 6.3.1.2). Catalysed by glutamine synthetase: glnA (CD934_24350), CD934_24480, glnA (CD934_24505), CD934_27650.
L-Glutamate <=> Ammonia. L-Glutamate + NAD+ + H2O <=> 2-Oxoglutarate + Ammonia + NADH + H+ (R00243, EC 1.4.1.2). Catalysed by glutamate dehydrogenase: CD934_20405.
L-Glutamate <=> Ammonia. L-Glutamate + NADP+ + H2O <=> 2-Oxoglutarate + Ammonia + NADPH + H+ (R00248, EC 1.4.1.13, 1.4.1.4). Catalysed by glutamate dehydrogenase (NADP+): CD934_18545; glutamate synthase (NADPH) large chain: CD934_25405; glutamate synthase (NADPH) small chain: gltD (CD934_25410), gltD (CD934_25715).
L-Glutamine => L-Glutamate. 2 L-Glutamate + NADP+ <=> L-Glutamine + 2-Oxoglutarate + NADPH + H+ (R00114, EC 1.4.1.13). Catalysed by glutamate synthase (NADPH) large chain: CD934_25405; glutamate synthase (NADPH) small chain: gltD.
CO2 => HCO3-. HCO3- + H+ <=> CO2 + H2O (R10092, EC 4.2.1.1). Catalysed by carbonic anhydrase: CD934_00340, CD934_06235, CD934_16590, CD934_25050.
2-Nitropropane => Nitrite. Ethylnitronate + Oxygen + Reduced FMN <=> Acetaldehyde + Nitrite + FMN + H2O (R00025, EC 1.13.12.16). Catalysed by nitronate monooxygenase: CD934_22555.

Other genes on the map
CD934_20590: MFS transporter [K02575]
